Tetrahydrofolate interconversion in Salmo salar

Class: One-carbon metabolism. Proteins placed by automatic annotation (unreviewed entries).

Member: glycine hydroxymethyltransferase (EC 2.1.2.1). Genes: GLYM (B5X423)
  (6R)-5,10-methylene-5,6,7,8-tetrahydrofolate + glycine + H2O = (6S)-5,6,7,8-tetrahydrofolate + L-serine [RHEA:15481]
Member: methylenetetrahydrofolate reductase (NADPH) (EC 1.5.1.53); methylenetetrahydrofolate reductase [NAD(P)H] (EC 1.5.1.20). Genes: mthfr (A0A1S3ME44)
  (6S)-5-methyl-5,6,7,8-tetrahydrofolate + NADP(+) = (6R)-5,10-methylene-5,6,7,8-tetrahydrofolate + NADPH + H(+) [RHEA:19817]
Member: formate--tetrahydrofolate ligase (EC 6.3.4.3). Genes: C1TC (C0H971), mthfd1l (A0A1S3S9M9)
  (6S)-5,6,7,8-tetrahydrofolate + formate + ATP = (6R)-10-formyltetrahydrofolate + ADP + phosphate [RHEA:20221]
Member: methenyltetrahydrofolate cyclohydrolase (EC 3.5.4.9); formate--tetrahydrofolate ligase (EC 6.3.4.3). Genes: mthfd1b (A0A1S3NV40)
  (6R)-5,10-methenyltetrahydrofolate + H2O = (6R)-10-formyltetrahydrofolate + H(+) [RHEA:23700]
  (6S)-5,6,7,8-tetrahydrofolate + formate + ATP = (6R)-10-formyltetrahydrofolate + ADP + phosphate [RHEA:20221]
Other members. Genes: mthfd1l (A0A1S2X6T3)
